# Exopolysaccharide biosynthesis - Cellulosimicrobium cellulans
KEGG pathway cceu00543
Organism: Cellulosimicrobium cellulans (Prokaryotes > Bacteria > Actinomycetota > Cellulosimicrobium)
Derived from the reference map by orthology, which does not show that the pathway is active here.
Class: Metabolism > Glycan biosynthesis and metabolism

[Genes]
* CBR64_17875: hypothetical protein [K03208]
* CBR64_17870: acetyltransferase [K03818; EC 2.3.1.-]
* CBR64_01965: undecaprenyl-phosphate alpha-N-acetylglucosaminyl 1-phosphate transferase [K02851; EC 2.7.8.33, 2.7.8.35]
* CBR64_16040: serine O-acetyltransferase [K00640; EC 2.3.1.30]
